Peptidoglycan biosynthesis - Chryseobacterium gambrini
KEGG pathway cgam00550
Organism: Chryseobacterium gambrini (Prokaryotes > Bacteria > Bacteroidota > Chryseobacterium)
Derived from the reference map by orthology, which does not show that the pathway is active here.
Only part of this genome's gene assignments is listed here.
Class: Metabolism > Glycan biosynthesis and metabolism

Peptidoglycan is a macromolecule made of long aminosugar strands cross-linked by short peptides. It forms the cell wall in bacteria surrounding the cytoplasmic membrane. The glycan strands are typically comprised of repeating N-acetylglucosamine (GlcNAc) and N-acetylmuramic acid (MurNAc) disaccharides. Each MurNAc is linked to a peptide of three to five amino acid residues. Disaccharide subunits are first assembled on the cytoplasmic side of the bacterial membrane on a polyisoprenoid anchor (lipid I and II). Polymerization of disaccharide subunits by transglycosylases and cross-linking of glycan strands by transpeptidases occur on the other side of the membrane. Bacterial cell wall biosynthesis inhibitors form a major class of antibiotics.

Reactions
  UDP-N-acetyl-alpha-D-glucosamine => UDP-N-acetyl-3-(1-carboxyvinyl)-D-glucosamine. Phosphoenolpyruvate + UDP-N-acetyl-alpha-D-glucosamine <=> UDP-N-acetyl-3-(1-carboxyvinyl)-D-glucosamine + Orthophosphate (R00660, EC 2.5.1.7). Catalysed by UDP-N-acetylglucosamine 1-carboxyvinyltransferase: murA (PFY09_08605).
  UDP-N-acetyl-3-(1-carboxyvinyl)-D-glucosamine => UDP-N-acetylmuramate. UDP-N-acetylmuramate + NAD+ <=> UDP-N-acetyl-3-(1-carboxyvinyl)-D-glucosamine + NADH + H+ (R03191, EC 1.3.1.98). Catalysed by UDP-N-acetylmuramate dehydrogenase: murB (PFY09_08645).
  UDP-N-acetylmuramate => UDP-N-acetylmuramoyl-L-alanine. ATP + UDP-N-acetylmuramate + L-Alanine <=> ADP + Orthophosphate + UDP-N-acetylmuramoyl-L-alanine (R03193, EC 6.3.2.8). Catalysed by UDP-N-acetylmuramate--alanine ligase: murC (PFY09_13355).
  UDP-N-acetylmuramoyl-L-alanine => UDP-N-acetylmuramoyl-L-alanyl-D-glutamate. ATP + UDP-N-acetylmuramoyl-L-alanine + D-Glutamate <=> ADP + Orthophosphate + UDP-N-acetylmuramoyl-L-alanyl-D-glutamate (R02783, EC 6.3.2.9). Catalysed by UDP-N-acetylmuramoylalanine--D-glutamate ligase: murD (PFY09_13375).
  UDP-N-acetylmuramoyl-L-alanyl-gamma-D-glutamyl-L-lysine + D-Alanyl-D-alanine => UDPMurNAc(oyl-L-Ala-D-gamma-Glu-L-Lys-D-Ala-D-Ala). ATP + UDP-N-acetylmuramoyl-L-alanyl-gamma-D-glutamyl-L-lysine + D-Alanyl-D-alanine <=> ADP + Orthophosphate + UDPMurNAc(oyl-L-Ala-D-gamma-Glu-L-Lys-D-Ala-D-Ala) (R04573, EC 6.3.2.10). Catalysed by UDP-N-acetylmuramoyl-tripeptide--D-alanyl-D-alanine ligase: murF (PFY09_06295).
  UDPMurNAc(oyl-L-Ala-D-gamma-Glu-L-Lys-D-Ala-D-Ala) + di-trans,poly-cis-Undecaprenyl phosphate => MurAc(oyl-L-Ala-D-gamma-Glu-L-Lys-D-Ala-D-Ala)-diphospho-undecaprenol. UDPMurNAc(oyl-L-Ala-D-gamma-Glu-L-Lys-D-Ala-D-Ala) + di-trans,poly-cis-Undecaprenyl phosphate <=> UMP + MurAc(oyl-L-Ala-D-gamma-Glu-L-Lys-D-Ala-D-Ala)-diphospho-undecaprenol (R05629, EC 2.7.8.13). Catalysed by phospho-N-acetylmuramoyl-pentapeptide-transferase: mraY (PFY09_13380).
  MurAc(oyl-L-Ala-D-gamma-Glu-L-Lys-D-Ala-D-Ala)-diphospho-undecaprenol => Undecaprenyl-diphospho-N-acetylmuramoyl-(N-acetylglucosamine)-L-alanyl-gamma-D-glutamyl-L-lysyl-D-alanyl-D-alanine. MurAc(oyl-L-Ala-D-gamma-Glu-L-Lys-D-Ala-D-Ala)-diphospho-undecaprenol + UDP-N-acetyl-alpha-D-glucosamine <=> Undecaprenyl-diphospho-N-acetylmuramoyl-(N-acetylglucosamine)-L-alanyl-gamma-D-glutamyl-L-lysyl-D-alanyl-D-alanine + UDP (R05662, EC 2.4.1.227). Catalysed by UDP-N-acetylglucosamine--N-acetylmuramyl-(pentapeptide) pyrophosphoryl-undecaprenol N-acetylglucosamine transferase: murG (PFY09_13365).
  UDP-N-acetylmuramoyl-L-alanyl-gamma-D-glutamyl-meso-2,6-diaminopimelate + D-Alanyl-D-alanine => UDP-N-acetylmuramoyl-L-alanyl-D-glutamyl-6-carboxy-L-lysyl-D-alanyl-D-alanine. ATP + UDP-N-acetylmuramoyl-L-alanyl-gamma-D-glutamyl-meso-2,6-diaminopimelate + D-Alanyl-D-alanine <=> ADP + Orthophosphate + UDP-N-acetylmuramoyl-L-alanyl-D-glutamyl-6-carboxy-L-lysyl-D-alanyl-D-alanine (R04617, EC 6.3.2.10). Catalysed by UDP-N-acetylmuramoyl-tripeptide--D-alanyl-D-alanine ligase: murF.
  UDP-N-acetylmuramoyl-L-alanyl-D-glutamyl-6-carboxy-L-lysyl-D-alanyl-D-alanine + di-trans,poly-cis-Undecaprenyl phosphate => Undecaprenyl-diphospho-N-acetylmuramoyl-L-alanyl-D-glutamyl-meso-2,6-diaminopimeloyl-D-alanyl-D-alanine. UDP-N-acetylmuramoyl-L-alanyl-D-glutamyl-6-carboxy-L-lysyl-D-alanyl-D-alanine + di-trans,poly-cis-Undecaprenyl phosphate <=> UMP + Undecaprenyl-diphospho-N-acetylmuramoyl-L-alanyl-D-glutamyl-meso-2,6-diaminopimeloyl-D-alanyl-D-alanine (R05630, EC 2.7.8.13). Catalysed by phospho-N-acetylmuramoyl-pentapeptide-transferase: mraY.
  Undecaprenyl-diphospho-N-acetylmuramoyl-L-alanyl-D-glutamyl-meso-2,6-diaminopimeloyl-D-alanyl-D-alanine => Undecaprenyl-diphospho-N-acetylmuramoyl-(N-acetylglucosamine)-L-alanyl-D-glutamyl-meso-2,6-diaminopimeloyl-D-alanyl-D-alanine. Undecaprenyl-diphospho-N-acetylmuramoyl-L-alanyl-D-glutamyl-meso-2,6-diaminopimeloyl-D-alanyl-D-alanine + UDP-N-acetyl-alpha-D-glucosamine <=> Undecaprenyl-diphospho-N-acetylmuramoyl-(N-acetylglucosamine)-L-alanyl-D-glutamyl-meso-2,6-diaminopimeloyl-D-alanyl-D-alanine + UDP (R05032, EC 2.4.1.227). Catalysed by UDP-N-acetylglucosamine--N-acetylmuramyl-(pentapeptide) pyrophosphoryl-undecaprenol N-acetylglucosamine transferase: murG.
  UDP-N-acetyl-3-(1-carboxyvinyl)-D-glucosamine => UDP-N-acetylmuramate. UDP-N-acetylmuramate + NADP+ <=> UDP-N-acetyl-3-(1-carboxyvinyl)-D-glucosamine + NADPH + H+ (R03192, EC 1.3.1.98). Catalysed by UDP-N-acetylmuramate dehydrogenase: murB.
  D-Alanine <=> D-Alanyl-D-alanine. ATP + 2 D-Alanine <=> ADP + Orthophosphate + D-Alanyl-D-alanine (R01150, EC 6.3.2.4). Catalysed by D-alanine-D-alanine ligase: PFY09_16440.
  di-trans,poly-cis-Undecaprenyl diphosphate => di-trans,poly-cis-Undecaprenyl phosphate. di-trans,poly-cis-Undecaprenyl diphosphate + H2O <=> di-trans,poly-cis-Undecaprenyl phosphate + Orthophosphate (R05627, EC 3.6.1.27). Catalysed by undecaprenyl-diphosphatase: PFY09_20095.

Other genes on the map
  PFY09_13370: FtsW/RodA/SpoVE family cell cycle protein [K03588; EC 2.4.99.28]
  mtgA (PFY09_00985): peptidoglycan glycosyltransferase [K03814; EC 2.4.99.28]
  PFY09_12030: transglycosylase domain-containing protein [K05366; EC 2.4.99.28, 3.4.16.4]
  PFY09_13960: penicillin-binding transpeptidase domain-containing protein [K05515; EC 3.4.16.4]
  rodA (PFY09_13965): peptidoglycan glycosyltransferase [K05837; EC 2.4.99.28]
  dacB (PFY09_03670): serine-type D-Ala-D-Ala carboxypeptidase/endopeptidase (penicillin-binding protein 4) [K07259; EC 3.4.16.4, 3.4.21.-]
  dacB (PFY09_20275): serine-type D-Ala-D-Ala carboxypeptidase/endopeptidase (penicillin-binding protein 4) [K07259; EC 3.4.16.4, 3.4.21.-]
